MapMan bin: Protein modification > ADP-ribosylation > protein ADP-ribosyltransferase (PARP)
Species: Lupinus albus
Database: MapMan bin assignment (PLAZA 5.0)
Identifier: 18.5.1
Parent bin: Protein modification > ADP-ribosylation

Genes assigned to this bin (3):
- Lalb_Chr01g0019731
- Lalb_Chr06g0166511
- Lalb_Chr19g0136561
